# Nucleotide excision repair - Ictalurus punctatus (channel catfish)
KEGG pathway ipu03420
Organism: Ictalurus punctatus (channel catfish) (Eukaryotes > Animals > Fishes > Siluriformes)
The steps and any description are KEGG's general ones. This genome's genes are matched to them by orthology.
Class: Genetic Information Processing > Replication and repair

Nucleotide excision repair (NER) is a mechanism to recognize and repair bulky DNA damage caused by compounds, environmental carcinogens, and exposure to UV-light. In humans hereditary defects in the NER pathway are linked to at least three diseases: xeroderma pigmentosum (XP), Cockayne syndrome (CS), and trichothiodystrophy (TTD). The repair of damaged DNA involves at least 30 polypeptides within two different sub-pathways of NER known as transcription-coupled repair (TCR-NER) and global genome repair (GGR-NER). TCR refers to the expedited repair of lesions located in the actively transcribed strand of genes by RNA polymerase II (RNAP II). In GGR-NER the first step of damage recognition involves XPC-hHR23B complex together with XPE complex (in prokaryotes, uvrAB complex). The following steps of GGR-NER and TCR-NER are similar.

Genes:
cdk7 (100529012): cyclin-dependent kinase 7 [K02202; EC 2.7.11.22, 2.7.11.23]
pole (108255721): DNA polymerase epsilon catalytic subunit A [K02324; EC 2.7.7.7]
pole2 (108270032): DNA polymerase epsilon subunit 2 [K02325; EC 2.7.7.7]
pole3 (108260448): DNA polymerase epsilon subunit 3 [K02326; EC 2.7.7.7]
pold1 (108258964): DNA polymerase delta catalytic subunit [K02327; EC 2.7.7.7]
pold2 (108265571): DNA polymerase delta subunit 2 [K02328]
polr2a (108273729): DNA-directed RNA polymerase II subunit RPB1 [K03006; EC 2.7.7.6]
polr2l (100528513): DNA-directed RNA polymerases I, II, and III subunit RPABC5 [K03007]
polr2j (100528516): DNA-directed RNA polymerase II subunit RPB11-a [K03008]
polr2k (108257309): DNA-directed RNA polymerases I, II, and III subunit RPABC4 isoform X1 [K03009]
polr2b (108278578): DNA-directed RNA polymerase II subunit RPB2 [K03010; EC 2.7.7.6]
polr2c (108268997): DNA-directed RNA polymerase II subunit RPB3 isoform X1 [K03011]
polr2d (100528773): DNA-directed RNA polymerase II subunit RPB4 [K03012]
polr2ea (100528214): DNA-directed RNA polymerases I, II, and III subunit RPABC1 [K03013]
polr2f (108272515): DNA-directed RNA polymerases I, II, and III subunit RPABC2 [K03014]
polr2g (100304955): DNA-directed RNA polymerase II subunit RPB7 [K03015]
polr2h (100528377): DNA-directed RNA polymerases I, II, and III subunit RPABC3 [K03016]
polr2i (100528419): DNA-directed RNA polymerase II subunit RPB9 [K03017]
gtf2h1 (108274766): general transcription factor IIH subunit 1 [K03141]
gtf2h2 (108255545): general transcription factor IIH subunit 2 [K03142]
gtf2h3 (108255694): general transcription factor IIH subunit 3 isoform X1 [K03143]
gtf2h4 (108272880): general transcription factor IIH subunit 4 [K03144]
pold3 (108279375): DNA polymerase delta subunit 3 isoform X1 [K03504]
pold4 (108262805): DNA polymerase delta subunit 4 [K03505]
pole4 (108271212): DNA polymerase epsilon subunit 4 [K03506; EC 2.7.7.7]
rbx1 (100528272): E3 ubiquitin-protein ligase RBX1 [K03868; EC 2.3.2.32]
108279000: E3 ubiquitin-protein ligase RBX1 [K03868; EC 2.3.2.32]
108279790: RING-box protein 1-like [K03868; EC 2.3.2.32]
pcna (100304636): proliferating cell nuclear antigen [K04802]
ccnh (100528117): cyclin-H [K06634]
rpa1 (108277964): replication protein A 70 kDa DNA-binding subunit [K07466]
ercc8 (108266015): DNA excision repair protein ERCC-8 [K10570]
cul4a (108258603): cullin-4A [K10609]
cul4b (108269011): cullin-4B isoform X1 [K10609]
ddb1 (108264636): DNA damage-binding protein 1 [K10610]
rpa2 (108269426): replication protein A 32 kDa subunit [K10739]
108272412: replication protein A 32 kDa subunit isoform X1 [K10739]
rpa3 (100528771): replication protein A 14 kDa subunit [K10740]
lig1 (108261058): DNA ligase 1 isoform X3 [K10747; EC 6.5.1.1, 6.5.1.6, 6.5.1.7]
rfc1 (108260965): replication factor C subunit 1 isoform X1 [K10754]
rfc4 (100528341): replication factor C subunit 4 [K10755]
rfc2 (108278463): replication factor C subunit 2 isoform X1 [K10755]
rfc3 (100528456): replication factor C subunit 3 [K10756]
rfc5 (108255891): replication factor C subunit 5 isoform X1 [K10756]
xpc (108265740): DNA repair protein complementing XP-C cells isoform X1 [K10838]
rad23ab (108271249): RAD23 homolog A, nucleotide excision repair protein b isoform X1 [K10839]
rad23b (108279383): UV excision repair protein RAD23 homolog B [K10839]
cetn2 (108268906): centrin-1 [K10840]
ercc6 (108263703): DNA excision repair protein ERCC-6 [K10841]
mnat1 (100528874): CDK-activating kinase assembly factor MAT1 [K10842]
ercc3 (108273288): general transcription and DNA repair factor IIH helicase subunit XPB [K10843; EC 5.6.2.4]
ercc2 (108278268): general transcription and DNA repair factor IIH helicase subunit XPD [K10844; EC 5.6.2.3]
gtf2h5 (100528895): general transcription factor IIH subunit 5 [K10845]
ercc5 (108258705): DNA excision repair protein ERCC-5 [K10846]
xpa (108260561): DNA repair protein complementing XP-A cells isoform X1 [K10847]
ercc4 (108273887): DNA repair endonuclease XPF [K10848; EC 3.1.-.-]
ercc1 (108266085): DNA excision repair protein ERCC-1 [K10849]
polr2m (108259378): protein GRINL1A [K21987]
uvssa (108268675): UV-stimulated scaffold protein A [K23720]
